One subsystem of AGORA2 Corynebacterium ulcerans BR AD22, a genome-scale metabolic model of Corynebacterium ulcerans BR AD22, version 2.01: 21 reactions and 18 genes.

- Glyceraldehyde 3-phosphate + H+ + Pyruvate -> CO2 + 1-deoxy-D-xylulose 5-phosphate in the cytosol. 1-deoxy-D-xylulose 5-phosphate synthase (EC 4.1.3.37), encoded by 945712.3.1352.peg.
- 1-deoxy-D-xylulose 5-phosphate + H+ + NADPH <-> 2-C-methyl-D-erythritol 4-phosphate + NADP+ in the cytosol. 1-deoxy-D-xylulose reductoisomerase, reversible (EC 1.1.1.267), encoded by CULC22_RS07155 or WP_013911771.1.
- 2-C-methyl-D-erythritol 4-phosphate + CTP + H+ -> 4-(cytidine 5-diphospho)-2-C-methyl-D-erythritol + Diphosphate in the cytosol. 2-C-methyl-D-erythritol 4-phosphate cytidylyltransferase (EC 2.7.7.60), encoded by WP_013912331.1 or CULC22_RS10100.
- 4-(cytidine 5-diphospho)-2-C-methyl-D-erythritol + ATP -> 2-phospho-4-(cytidine 5-diphospho)-2-C-methyl-D-erythritol + ADP + H+ in the cytosol. 4-(cytidine 5-diphospho)-2-C-methyl-D-erythritol kinase (EC 2.7.1.148), encoded by CULC22_RS03695.
- 2-phospho-4-(cytidine 5-diphospho)-2-C-methyl-D-erythritol -> 2-C-methyl-D-erythritol 2,4-cyclodiphosphate + CMP in the cytosol. 2-C-methyl-D-erythritol 2,4-cyclodiphosphate synthase (EC 4.6.1.12), encoded by CULC22_RS10095 or WP_013912330.1.
- 2-C-methyl-D-erythritol 2,4-cyclodiphosphate + NADH -> 1-hydroxy-2-methyl-2-(E)-butenyl 4-diphosphate + H2O + NAD+ in the cytosol. 2C-methyl-D-erythritol 2,4 cyclodiphosphate dehydratase (EC 1.17.7.1), encoded by CULC22_RS07145.
- 1-hydroxy-2-methyl-2-(E)-butenyl 4-diphosphate + H+ + NADH -> Dimethylallyl diphosphate + H2O + NAD+ in the cytosol. 1-hydroxy-2-methyl-2-(E)-butenyl 4-diphosphate reductase (dmpp) (EC 1.17.1.2), encoded by CULC22_RS04015 or WP_013911170.1.
- 1-hydroxy-2-methyl-2-(E)-butenyl 4-diphosphate + H+ + NADPH <-> Dimethylallyl diphosphate + H2O + NADP+ in the cytosol. 4-hydroxy-3-methylbut-2-enyl diphosphate reductase (NADP), reversible (EC 1.17.1.2), encoded by WP_013911170.1 or CULC22_RS04015.
- Dimethylallyl diphosphate + Leachianone G <-> Diphosphate + Sophoraflavanone G in the cytosol. dimethylallyl-diphosphate:leachianone-G 2-dimethylallyltransferase, encoded by CULC22_RS06870.
- Dimethylallyl diphosphate + Naringenin <-> Flavaprenin + Diphosphate in the cytosol. dimethylallyl-diphosphate:naringenin 8-dimethylallyltransferase, encoded by WP_038619789.1 or CULC22_RS01700.
- 1-hydroxy-2-methyl-2-(E)-butenyl 4-diphosphate + H+ + NADH -> H2O + Isopentenyl diphosphate + NAD+ in the cytosol. 1-hydroxy-2-methyl-2-(E)-butenyl 4-diphosphate reductase (ipdp) (EC 1.17.1.2), encoded by WP_013911170.1 or CULC22_RS04015.
- 2-trans,6-trans,10-trans-geranylgeranyl diphosphate(3-) + Isopentenyl diphosphate -> all-trans-Pentaprenyl diphosphate + Diphosphate in the cytosol. geranylgeranyltranstransferase (EC 2.5.1.81), encoded by CULC22_RS01760.
- Isopentenyl diphosphate + all-trans-Pentaprenyl diphosphate -> all-trans-Hexaprenyl diphosphate + Diphosphate in the cytosol. trans-pentaprenyltranstransferase (EC 2.5.1.90), encoded by CULC22_RS01760.
- all-trans-Hexaprenyl diphosphate + Isopentenyl diphosphate -> all-trans-Heptaprenyl diphosphate + Diphosphate in the cytosol. trans-hexaprenyltranstransferase (EC 2.5.1.30), encoded by CULC22_RS01760.
- all-trans-Heptaprenyl diphosphate + Isopentenyl diphosphate -> all-trans-Octaprenyl diphosphate + Diphosphate in the cytosol. all-trans-Heptaprenyltransferase (EC 2.5.1.90), encoded by CULC22_RS01760.
- Isopentenyl diphosphate + all-trans-Octaprenyl diphosphate -> all-trans-Nonaprenyl diphosphate; solanesyl diphosphate + Diphosphate in the cytosol. All-trans-Octaprenyltransferase, encoded by CULC22_RS01760.
- 1-hydroxy-2-methyl-2-(E)-butenyl 4-diphosphate + H+ + NADPH -> H2O + Isopentenyl diphosphate + NADP+ in the cytosol. isopentenyl-diphosphateNAD(P)+ oxidoreductase (EC 1.17.1.2), encoded by CULC22_RS04015 or WP_013911170.1.
- 2 2-trans,6-trans,10-trans-geranylgeranyl diphosphate(3-) <-> Prephytoene diphosphate + Diphosphate in the cytosol. geranylgeranyltransferase (EC 2.5.1.32), encoded by WP_048517546.1 or CULC22_RS11770.
- Prephytoene diphosphate <-> Phytoene + Diphosphate in the cytosol. geranylgeranyltransferase (EC 2.5.1.32), encoded by CULC22_RS11770 or WP_048517546.1.
- Prephytoene diphosphate <-> 15-cis-Phytoene + Diphosphate in the cytosol. geranylgeranyltransferase (EC 2.5.1.32), encoded by CULC22_RS11770 or WP_048517546.1.
- H2O + O2 + Prenyl-L-cysteine -> L-cysteine + Hydrogen peroxide + Prenal in the cytosol. S-prenyl-L-cysteine:oxygen oxidoreductase, encoded by WP_013912569.1.

Genes: CULC22_RS03695, CULC22_RS04015, WP_013911170.1, CULC22_RS07155, WP_013911771.1, 945712.3.1352.peg, WP_048517546.1, CULC22_RS11770, CULC22_RS01760, CULC22_RS06870, CULC22_RS07145, CULC22_RS10095, WP_013912330.1, WP_013912331.1, CULC22_RS10100, WP_038619789.1, CULC22_RS01700, WP_013912569.1

Subsystem: Terpenoid backbone biosynthesis